Organism: Arthrobacter bussei. Proteins placed by automatic annotation (unreviewed entries).

Sub-pathway: D-fructose 6-phosphate from D-ribulose 5-phosphate and formaldehyde
Step 1 of 2: 3-hexulose-6-phosphate synthase (EC 4.1.2.43). Genes: hxlA (FNH21_10820, A0A7X1TNX1)
  D-ribulose 5-phosphate + formaldehyde = D-arabino-hex-3-ulose 6-phosphate [RHEA:25201]

Pathway: formaldehyde assimilation via RuMP pathway (one-carbon metabolism) in Arthrobacter bussei.
